One subsystem of phaeogem Chrysoparadoxa australica, a genome-scale metabolic model of Chrysoparadoxa australica: 6 reactions and 23 genes.

reaction | equation | compartment | EC | gene rule | PMID
D-alanyl-D-alanine-cleaving carboxypeptidase | UDP-N-acetyl-α-D-muramoyl-L-alanyl-γ-D-glutamyl-L-lysyl-D-alanyl-D-alanine + H2O → UDP-N-acetyl-α-D-muramoyl-L-alanyl-γ-D-glutamyl-L-lysyl-D-alanine + D-alanine | cytosol | - | (C_australica_Contig_7231_1_1) or (C_australica_Contig_7972_1_1) or (C_australica_Contig_4765_1_1) | -
RXN-11347 | UDP-N-acetyl-α-D-muramoyl-L-alanyl-γ-D-glutamyl-L-lysyl-D-alanine + di-trans,octa-cis-undecaprenyl phosphate → Und-PP-Mur2Ac-L-Ala-γ-D-Glu-L-Lys-D-Ala + UMP | cytosol | - | (C_australica_Contig_383_6_2) or (C_australica_Contig_1875_2_1) or (C_australica_Contig_184_3_2) | -
RXN-11346 | Und-PP-Mur2Ac-L-Ala-γ-D-Glu-L-Lys-D-Ala + UDP-N-acetyl-α-D-glucosamine → UDP + H+ + Und-PP-β-D-GlcNAc-(1→4)-Mur2Ac-L-Ala-γ-D-Glu-L-Lys-D-Ala | cytosol | - | (C_australica_Contig_7653_1_1) or (C_australica_Contig_20572_1_1) | -
RXN-11348 | 2 {β-D-GlcNAc-(1→4)-3-O-[L-Ala-γ-D-iGln-(6-N-β-D-Asn)-L-Lys-D-Ala]-Mur2Ac}-PP-Und → H+ + a nascent peptidoglycan dimer (E. faecium, tetrapeptide) + di-trans,octa-cis-undecaprenyl diphosphate | cytosol | - | (C_australica_Contig_2711_1_1 and C_australica_Contig_5849_1_1) or (C_australica_Contig_17909_1_1) or (C_australica_Contig_8540_1_1) or (C_australica_Contig_8570_1_1) or (C_australica_Contig_2435_1_1) or (C_australica_Contig_14524_1_1) or (C_australica_Contig_2183_2_1) or (C_australica_Contig_17096_1_1) or (C_australica_Contig_5678_3_1) or (C_australica_Contig_14842_1_1) or (C_australica_Contig_2457_1_1) or (C_australica_Contig_3201_1_1) | -
peptidoglycan L,D-transpeptidase | a nascent peptidoglycan (E. faecium, tetrapeptide) + a peptidoglycan internal segment (E. faecium, tetrapeptide) + H+ → a peptidoglycan tetramer with an L,D cross-link (Enterococcus faecium) + D-alanine | cytosol | - | (C_australica_Contig_9267_1_1) or (C_australica_Contig_21863_1_1) | -
RXN-22556 | a nascent peptidoglycan (E. faecium, tetrapeptide) + {β-D-GlcNAc-(1→4)-3-O-[L-Ala-γ-D-iGln-(6-N-β-D-Asn)-L-Lys-D-Ala]-Mur2Ac}-PP-Und → a nascent peptidoglycan (E. faecium, tetrapeptide) + di-trans,octa-cis-undecaprenyl diphosphate | cytosol | - | (C_australica_Contig_2711_1_1 and C_australica_Contig_5849_1_1) or (C_australica_Contig_17909_1_1) or (C_australica_Contig_8540_1_1) or (C_australica_Contig_8570_1_1) or (C_australica_Contig_2435_1_1) or (C_australica_Contig_14524_1_1) or (C_australica_Contig_2183_2_1) or (C_australica_Contig_17096_1_1) or (C_australica_Contig_14842_1_1) or (C_australica_Contig_5678_3_1) or (C_australica_Contig_2457_1_1) or (C_australica_Contig_3201_1_1) | -

Genes: C_australica_Contig_7231_1_1, C_australica_Contig_7972_1_1, C_australica_Contig_4765_1_1, C_australica_Contig_7653_1_1, C_australica_Contig_20572_1_1, C_australica_Contig_383_6_2, C_australica_Contig_1875_2_1, C_australica_Contig_184_3_2, C_australica_Contig_2711_1_1, C_australica_Contig_5849_1_1, C_australica_Contig_17909_1_1, C_australica_Contig_8540_1_1, C_australica_Contig_8570_1_1, C_australica_Contig_2435_1_1, C_australica_Contig_14524_1_1, C_australica_Contig_2183_2_1, C_australica_Contig_17096_1_1, C_australica_Contig_5678_3_1, C_australica_Contig_14842_1_1, C_australica_Contig_2457_1_1, C_australica_Contig_3201_1_1, C_australica_Contig_9267_1_1, C_australica_Contig_21863_1_1

Subsystem: peptidoglycan biosynthesis V (beta-lactam resistance)